Organism: Oryza alta
Source: MapMan bin assignment (PLAZA 5.0)

Poly(A)-specific ribonuclease (2):
GWHGAZTO030012, GWHGAZTO079695

CCR4-NOT complex (23):
GWHGAZTO000668, GWHGAZTO008518, GWHGAZTO009748, GWHGAZTO010059, GWHGAZTO010060, GWHGAZTO010061, GWHGAZTO013269, GWHGAZTO013270, GWHGAZTO021120, GWHGAZTO022294, GWHGAZTO025783, GWHGAZTO026566, GWHGAZTO035462, GWHGAZTO053806, GWHGAZTO060846, GWHGAZTO062031, GWHGAZTO062304, GWHGAZTO065274, GWHGAZTO065275, GWHGAZTO072737, GWHGAZTO075719, GWHGAZTO076454, GWHGAZTO084372

MapMan bin: RNA processing > RNA surveillance > mRNA deadenylation-dependent decay > mRNA deadenylation
Identifier: 16.4.2.1
Parent bin: RNA processing > RNA surveillance > mRNA deadenylation-dependent decay
Child terms with annotated genes: RNA processing > RNA surveillance > mRNA deadenylation-dependent decay > mRNA deadenylation > poly(A)-specific ribonuclease (PARN) (2); RNA processing > RNA surveillance > mRNA deadenylation-dependent decay > mRNA deadenylation > CCR4-NOT complex (23)
